Arginine and proline metabolism - Sphaerobacter thermophilus
KEGG pathway sti00330
Organism: Sphaerobacter thermophilus (Prokaryotes > Bacteria > Thermomicrobiota > Sphaerobacter)
Genes are placed on KEGG's reference pathway by orthology. The organism may not use every step.
Class: Metabolism > Amino acid metabolism

Proline degradation, proline => glutamate (module M00970, complete in this genome):
(1) L-Proline => (S)-1-Pyrroline-5-carboxylate. L-Proline + Quinone <=> (S)-1-Pyrroline-5-carboxylate + Hydroquinone (R01253, EC 1.5.5.2). Catalysed by proline dehydrogenase: Sthe_1890, Sthe_2631, Sthe_3502.
(2) (S)-1-Pyrroline-5-carboxylate <=> L-Glutamate 5-semialdehyde. L-Glutamate 5-semialdehyde <=> (S)-1-Pyrroline-5-carboxylate + H2O (R03314). Non-enzymatic.
(3) L-Glutamate 5-semialdehyde => L-Glutamate. L-Glutamate 5-semialdehyde + NADP+ + H2O <=> L-Glutamate + NADPH + H+ (R13148, EC 1.2.1.88). Catalysed by 1-pyrroline-5-carboxylate dehydrogenase: Sthe_3501.

Proline metabolism (module M00972, partly present):
(1) L-Ornithine <=> L-Glutamate 5-semialdehyde. Reaction R00667. No gene is listed for this step.
(2) L-Glutamate 5-semialdehyde <=> (S)-1-Pyrroline-5-carboxylate. L-Glutamate 5-semialdehyde <=> (S)-1-Pyrroline-5-carboxylate + H2O (R03314). Non-enzymatic.
(3) (S)-1-Pyrroline-5-carboxylate <=> L-Proline. L-Proline + NAD+ <=> (S)-1-Pyrroline-5-carboxylate + NADH + H+ (R01248, EC 1.5.1.2). Catalysed by pyrroline-5-carboxylate reductase: Sthe_3231. Alternatively: L-Proline + NADP+ <=> (S)-1-Pyrroline-5-carboxylate + NADPH + H+ (R01251, EC 1.5.1.2). Catalysed by pyrroline-5-carboxylate reductase: Sthe_3231.
(4) L-Proline => (S)-1-Pyrroline-5-carboxylate. Reaction R01253 (Sthe_1890, Sthe_2631, Sthe_3502), as in step 1 of module M00970.

Further reactions:
* Agmatine => Putrescine. Agmatine + H2O <=> Putrescine + Urea (R01157, EC 3.5.3.11). Catalysed by agmatinase: Sthe_0645.
* L-Arginine => L-Ornithine. L-Arginine + H2O <=> L-Ornithine + Urea (R00551, EC 3.5.3.1). Catalysed by arginase: Sthe_0424, Sthe_2293.
* 4-Guanidinobutanamide => 4-Guanidinobutanoate. 4-Guanidinobutanamide + H2O <=> 4-Guanidinobutanoate + Ammonia (R03180, EC 3.5.1.4). Catalysed by amidase: Sthe_1222, Sthe_1831, Sthe_3255, Sthe_3293, Sthe_3489.
* Creatinine <=> Creatine. Creatinine + H2O <=> Creatine (R01884, EC 3.5.2.10). Catalysed by creatinine amidohydrolase: Sthe_1012, Sthe_1501, Sthe_2851, Sthe_3157.
* N-Methylhydantoin <=> N-Carbamoylsarcosine. ATP + N-Methylhydantoin + 2 H2O <=> ADP + Orthophosphate + N-Carbamoylsarcosine (R03187, EC 3.5.2.14). Catalysed by N-methylhydantoinase A: Sthe_0008, Sthe_2481, Sthe_2889, Sthe_2892, Sthe_3500; N-methylhydantoinase B: Sthe_0009, Sthe_2482, Sthe_2890, Sthe_2891, Sthe_3498.
* L-Glutamate 5-semialdehyde => L-Glutamate. L-Glutamate 5-semialdehyde + NAD+ + H2O <=> L-Glutamate + NADH + H+ (R00245, EC 1.2.1.88). Catalysed by 1-pyrroline-5-carboxylate dehydrogenase: Sthe_3501.
* (S)-1-Pyrroline-5-carboxylate => L-Glutamate. (S)-1-Pyrroline-5-carboxylate + NAD+ + 2 H2O <=> L-Glutamate + NADH + H+ (R00707, EC 1.2.1.88). Catalysed by 1-pyrroline-5-carboxylate dehydrogenase: Sthe_3501.
* L-1-Pyrroline-3-hydroxy-5-carboxylate => Hydroxyproline. Hydroxyproline + NAD+ <=> L-1-Pyrroline-3-hydroxy-5-carboxylate + NADH + H+ (R03291, EC 1.5.1.2). Catalysed by pyrroline-5-carboxylate reductase: Sthe_3231.
* L-1-Pyrroline-3-hydroxy-5-carboxylate => Hydroxyproline. Hydroxyproline + NADP+ <=> L-1-Pyrroline-3-hydroxy-5-carboxylate + NADPH + H+ (R03293, EC 1.5.1.2). Catalysed by pyrroline-5-carboxylate reductase: Sthe_3231.
* L-4-Hydroxyglutamate semialdehyde => L-erythro-4-Hydroxyglutamate. L-erythro-4-Hydroxyglutamate + NADH + H+ <=> L-4-Hydroxyglutamate semialdehyde + NAD+ + H2O (R05051, EC 1.2.1.88). Catalysed by 1-pyrroline-5-carboxylate dehydrogenase: Sthe_3501.
* L-erythro-4-Hydroxyglutamate => (4R)-4-Hydroxy-2-oxoglutarate. L-erythro-4-Hydroxyglutamate + 2-Oxoglutarate <=> (4R)-4-Hydroxy-2-oxoglutarate + L-Glutamate (R05052, EC 2.6.1.1). Catalysed by aspartate aminotransferase: Sthe_0843, Sthe_2604; aspartate aminotransferase: Sthe_3070.
* (4R)-4-Hydroxy-2-oxoglutarate => Glyoxylate + Pyruvate. (4R)-4-Hydroxy-2-oxoglutarate <=> Pyruvate + Glyoxylate (R00471, EC 4.1.3.16). Catalysed by 4-hydroxy-2-oxoglutarate aldolase: Sthe_0488.
* L-1-Pyrroline-3-hydroxy-5-carboxylate => L-erythro-4-Hydroxyglutamate. L-1-Pyrroline-3-hydroxy-5-carboxylate + NAD+ + 2 H2O <=> L-erythro-4-Hydroxyglutamate + NADH + H+ (R04444, EC 1.2.1.88). Catalysed by 1-pyrroline-5-carboxylate dehydrogenase: Sthe_3501.
* L-1-Pyrroline-3-hydroxy-5-carboxylate => L-erythro-4-Hydroxyglutamate. L-1-Pyrroline-3-hydroxy-5-carboxylate + NADP+ + 2 H2O <=> L-erythro-4-Hydroxyglutamate + NADPH + H+ (R04445, EC 1.2.1.88). Catalysed by 1-pyrroline-5-carboxylate dehydrogenase: Sthe_3501.
* L-Proline <=> D-Proline (R01255, EC 5.1.1.4). Catalysed by proline racemase: Sthe_3504.
* Peptide => L-Proline. Peptide + H2O <=> L-Proline + Peptide (R00135, EC 3.4.11.5). Catalysed by proline iminopeptidase: Sthe_1266, Sthe_2123.

Modules complete in this genome:
* Proline degradation, proline => glutamate (M00970)
